Aspergillus wentii CBS141173
============================

Carbohydrate-active enzymes of this genome, by CAZy family (locus or protein name [GenBank protein]).
Taxonomy ID: 5066
Lineage: cellular organisms; Eukaryota; Opisthokonta; Fungi; Dikarya; Ascomycota; saccharomyceta; Pezizomycotina; leotiomyceta; Eurotiomycetes; Eurotiomycetidae; Eurotiales; Aspergillaceae; Aspergillus; Aspergillus subgen. Cremei
Glycoside Hydrolases (GH) in 243 proteins; GlycosylTransferases (GT) in 113 proteins; Polysaccharide Lyases (PL) in 12 proteins; Carbohydrate Esterases (CE) in 22 proteins; Auxiliary Activitys (AA) in 69 proteins; Carbohydrate-Binding Modules (CBM) in 36 proteins

GH1 (3): AWENTII_011549 [XHG08450.1]; AWENTII_005970 [XHG02625.1]; AWENTII_010403 [XHG07245.1]
GH2 (5): AWENTII_005158 [XHG01786.1]; AWENTII_009064 [XHG05851.1]; AWENTII_011644 [XHG08547.1]; AWENTII_012059 [XHG08975.1]; AWENTII_007127 [XHG03839.1]
GH3 (17): AWENTII_005184 [XHG01813.1]; AWENTII_010148 [XHG06978.1]; AWENTII_006109 [XHG02777.1]; AWENTII_008680 [XHG05458.1]; AWENTII_007252 [XHG03969.1]; AWENTII_001332 [XHF97748.1]; AWENTII_003102 (fragment) [XHF99604.1]; AWENTII_000329 [XHF96710.1]; AWENTII_010640 [XHG07498.1]; AWENTII_006381 [XHG03060.1]; AWENTII_003250 [XHF99761.1]; AWENTII_011631 [XHG08534.1]; AWENTII_003756 [XHG00292.1]; AWENTII_003745 [XHG00281.1]; AWENTII_006050 [XHG02708.1]; AWENTII_009113 (fragment) [XHG05900.1]; AWENTII_009112 (fragment) [XHG05899.1]
GH5 (10): AWENTII_011689 [XHG08598.1]; AWENTII_010791 [XHG07655.1]; AWENTII_001508 [XHF97935.1]; AWENTII_000649 [XHF97045.1]; AWENTII_002895 [XHF99392.1]; AWENTII_009725 [XHG06534.1]; AWENTII_003335 (fragment) [XHF99848.1]; AWENTII_006557 [XHG03242.1]; AWENTII_012647 (Egc1) [XHG09600.1]; AWENTII_012000 [XHG08912.1]
GH5+CBM1 (1): AWENTII_006574 (fragment) [XHG03258.1]
GH6 (1): AWENTII_000843 [XHF97245.1]
GH7 (3): AWENTII_007274 [XHG03991.1]; AWENTII_009671 (fragment) [XHG06479.1]; AWENTII_003086 [XHF99588.1]
GH10 (5): AWENTII_010754 [XHG07617.1]; AWENTII_005052 [XHG01684.1]; AWENTII_011021 [XHG07890.1]; AWENTII_005618 (Xynf1_2) (fragment) [XHG02261.1]; AWENTII_005617 (Xynf1_1) (fragment) [XHG02260.1]
GH11 (1): AWENTII_010704 [XHG07566.1]
GH12 (4): AWENTII_001614 (fragment) [XHF98044.1]; AWENTII_001613 (fragment) [XHF98043.1]; AWENTII_005616 [XHG02259.1]; AWENTII_006794 [XHG03491.1]
GH13 (9): AWENTII_005629 (fragment) [XHG02273.1]; AWENTII_005630 [XHG02274.1]; AWENTII_005423 (fragment) [XHG02060.1]; AWENTII_012474 [XHG09412.1]; AWENTII_000802 [XHF97202.1]; AWENTII_010446 [XHG07289.1]; AWENTII_009883 [XHG06696.1]; AWENTII_005424 (fragment) [XHG02061.1]; AWENTII_004510 [XHG01108.1]
GH13+GH133 (1): AWENTII_001922 [XHF98368.1]
GH13+GT5 (2): AWENTII_005720 [XHG02364.1]; AWENTII_004295 [XHG00881.1]
GH15 (5): AWENTII_004511 [XHG01109.1]; AWENTII_002033 (fragment) [XHF98486.1]; AWENTII_003105 (fragment) [XHF99607.1]; AWENTII_001994 [XHF98444.1]; AWENTII_011553 [XHG08455.1]
GH15+CBM20 (1): AWENTII_011153 (fragment) [XHG08025.1]
GH16 (11): AWENTII_009976 [XHG06796.1]; AWENTII_007783 (fragment) [XHG04517.1]; AWENTII_002328 [XHF98790.1]; AWENTII_012705 [XHG09664.1]; AWENTII_001773 [XHF98208.1]; AWENTII_002897 [XHF99394.1]; AWENTII_011609 [XHG08512.1]; AWENTII_005579 [XHG02224.1]; AWENTII_010550 (Crf1) [XHG07402.1]; AWENTII_007091 (fragment) [XHG03803.1]; AWENTII_007778 [XHG04512.1]
GH17 (5): AWENTII_006678 [XHG03368.1]; AWENTII_003563 [XHG00092.1]; AWENTII_005293 [XHG01924.1]; AWENTII_009925 [XHG06743.1]; AWENTII_004908 [XHG01530.1]
GH18 (8): AWENTII_001844 [XHF98288.1]; AWENTII_002649 [XHF99140.1]; AWENTII_006244 [XHG02925.1]; AWENTII_002656 [XHF99147.1]; AWENTII_001281 [XHF97696.1]; AWENTII_008896 [XHG05678.1]; AWENTII_012439 [XHG09377.1]; AWENTII_002683 [XHF99175.1]
GH18+CBM18+GH18 (1): AWENTII_012449 [XHG09387.1]
GH20 (2): AWENTII_005881 [XHG02532.1]; AWENTII_012927 [XHG09889.1]
GH23 (1): AWENTII_009340 [XHG06134.1]
GH24 (2): AWENTII_007368 [XHG04088.1]; AWENTII_007251 [XHG03968.1]
GH25 (2): AWENTII_011764 [XHG08670.1]; AWENTII_007128 [XHG03840.1]
GH27 (2): AWENTII_002914 [XHF99411.1]; AWENTII_002413 (fragment) [XHF98879.1]
GH27+CBMnc (1): AWENTII_002414 (fragment) [XHF98880.1]
GH28 (12): AWENTII_004371 [XHG00963.1]; AWENTII_012152 [XHG09069.1]; AWENTII_008637 [XHG05412.1]; AWENTII_011849 (fragment) [XHG08757.1]; AWENTII_007260 [XHG03977.1]; AWENTII_007390 [XHG04110.1]; AWENTII_011166 [XHG08038.1]; AWENTII_008145 [XHG04891.1]; AWENTII_000251 (fragment) [XHF96628.1]; AWENTII_012632 [XHG09584.1]; AWENTII_006317 [XHG02996.1]; AWENTII_000365 [XHF96747.1]
GH29 (1): AWENTII_010643 [XHG07501.1]
GH31 (10): AWENTII_010950 [XHG07819.1]; AWENTII_012938 [XHG09902.1]; AWENTII_002107 [XHF98558.1]; AWENTII_011320 [XHG08209.1]; AWENTII_010802 [XHG07667.1]; AWENTII_002688 [XHF99180.1]; AWENTII_004512 [XHG01110.1]; AWENTII_010558 [XHG07410.1]; AWENTII_008589 [XHG05360.1]; AWENTII_001528 [XHF97956.1]
GH32 (4): AWENTII_006793 [XHG03490.1]; AWENTII_000515 [XHF96904.1]; AWENTII_012855 [XHG09815.1]; AWENTII_003036 [XHF99536.1]
GH33 (1): AWENTII_012514 [XHG09458.1]
GH35 (4): AWENTII_010281 [XHG07121.1]; AWENTII_010610 [XHG07467.1]; AWENTII_008506 [XHG05267.1]; AWENTII_007261 [XHG03978.1]
GH36 (2): AWENTII_010769 [XHG07635.1]; AWENTII_004209 [XHG00790.1]
GH37 (1): AWENTII_004862 [XHG01481.1]
GH38 (1): AWENTII_012574 [XHG09519.1]
GH43 (13): AWENTII_008904 [XHG05688.1]; AWENTII_006024 [XHG02681.1]; AWENTII_007050 [XHG03760.1]; AWENTII_012929 [XHG09891.1]; AWENTII_003584 [XHG00115.1]; AWENTII_010929 [XHG07797.1]; AWENTII_010972 [XHG07840.1]; AWENTII_011439 [XHG08333.1]; AWENTII_012696 [XHG09653.1]; AWENTII_008903 (fragment) [XHG05687.1]; AWENTII_006729 [XHG03423.1]; AWENTII_003175 (fragment) [XHF99685.1]; AWENTII_003117 [XHF99622.1]
GH43+CBM91 (1): AWENTII_003268 [XHF99781.1]
GH47 (6): AWENTII_004900 [XHG01522.1]; AWENTII_008523 [XHG05284.1]; AWENTII_012211 [XHG09132.1]; AWENTII_010383 (Mns1B) (fragment) [XHG07224.1]; AWENTII_008933 [XHG05720.1]; AWENTII_004500 [XHG01098.1]
GH49 (2): AWENTII_006892 [XHG03591.1]; AWENTII_007379 [XHG04098.1]
GH51 (3): AWENTII_000837 [XHF97239.1]; AWENTII_009538 [XHG06333.1]; AWENTII_005410 [XHG02047.1]
GH53 (1): AWENTII_008550 [XHG05316.1]
GH55 (5): AWENTII_010372 [XHG07212.1]; AWENTII_012483 (fragment) [XHG09424.1]; AWENTII_012484 (fragment) [XHG09425.1]; AWENTII_005003 [XHG01631.1]; AWENTII_002402 [XHF98868.1]
GH62 (1): AWENTII_010753 [XHG07616.1]
GH63 (1): AWENTII_000406 [XHF96788.1]
GH65+CBMnc (2): AWENTII_009315 [XHG06107.1]; AWENTII_000005 [XHF96368.1]
GH71 (3): AWENTII_009752 [XHG06561.1]; AWENTII_007419 (fragment) [XHG04138.1]; AWENTII_002640 [XHF99131.1]
GH71+CBM24+CBM24+CBM24+CBM24 (2): AWENTII_010948 [XHG07817.1]; AWENTII_007420 (fragment) [XHG04139.1]
GH72 (3): AWENTII_008702 [XHG05481.1]; AWENTII_007435 (Gel2) [XHG04155.1]; AWENTII_012863 (Gel1) [XHG09824.1]
GH72+CBM43 (3): AWENTII_011132 [XHG08001.1]; AWENTII_011326 (Gel4) [XHG08215.1]; AWENTII_004905 [XHG01526.1]
GH75 (2): AWENTII_003872 [XHG00419.1]; AWENTII_011989 [XHG08900.1]
GH76 (8): AWENTII_011588 [XHG08490.1]; AWENTII_005338 [XHG01972.1]; AWENTII_005005 [XHG01633.1]; AWENTII_001962 (fragment) [XHF98409.1]; AWENTII_009049 [XHG05835.1]; AWENTII_000238 [XHF96614.1]; AWENTII_009163 (fragment) [XHG05949.1]; AWENTII_010820 [XHG07685.1]
GH78 (5): AWENTII_001968 [XHF98415.1]; AWENTII_000305 [XHF96685.1]; AWENTII_008962 [XHG05749.1]; AWENTII_008638 [XHG05413.1]; AWENTII_002962 [XHF99460.1]
GH79 (4): AWENTII_003061 [XHF99562.1]; AWENTII_003078 [XHF99580.1]; AWENTII_002423 [XHF98889.1]; AWENTII_012581 [XHG09527.1]
GH81 (2): AWENTII_001585 (fragment) [XHF98013.1]; AWENTII_001584 (fragment) [XHF98012.1]
GH92 (3): AWENTII_000936 [XHF97346.1]; AWENTII_008337 [XHG05088.1]; AWENTII_008146 [XHG04892.1]
GH93 (4): AWENTII_002127 [XHF98579.1]; AWENTII_003253 [XHF99764.1]; AWENTII_011414 [XHG08307.1]; AWENTII_010760 [XHG07624.1]
GH95 (1): AWENTII_003111 [XHF99616.1]
GH105 (2): AWENTII_002052 [XHF98505.1]; AWENTII_002083 [XHF98535.1]
GH114 (1): AWENTII_012528 [XHG09472.1]
GH115 (1): AWENTII_008343 [XHG05095.1]
GH125 (1): AWENTII_007604 [XHG04329.1]
GH128 (1): AWENTII_011593 [XHG08495.1]
GH131 (1): AWENTII_005378 (fragment) [XHG02013.1]
GH132 (2): AWENTII_003384 (Sun1) [XHF99900.1]; AWENTII_010258 [XHG07098.1]
GH134 (1): AWENTII_005309 [XHG01941.1]
GH135 (3): AWENTII_012529 [XHG09473.1]; AWENTII_002794 [XHF99288.1]; AWENTII_009388 [XHG06184.1]
GH142 (1): AWENTII_008258 [XHG05006.1]
GH154 (1): AWENTII_008543 [XHG05307.1]
GH183 (1): AWENTII_006525 [XHG03211.1]
GHnc (5): AWENTII_005528 [XHG02169.1]; AWENTII_009877 [XHG06690.1]; AWENTII_001963 (fragment) [XHF98410.1]; AWENTII_005186 (fragment) [XHG01815.1]; AWENTII_004040 (Ecm33) [XHG00607.1]
GT1 (11): AWENTII_011924 [XHG08835.1]; AWENTII_010790 [XHG07654.1]; AWENTII_001058 (Atg26) [XHF97473.1]; AWENTII_010717 [XHG07581.1]; AWENTII_004850 (Alg13) [XHG01468.1]; AWENTII_011912 [XHG08821.1]; AWENTII_005033 [XHG01666.1]; AWENTII_005633 (fragment) [XHG02277.1]; AWENTII_008540 (Alg14) [XHG05304.1]; AWENTII_006730 [XHG03421.1]; AWENTII_003270 [XHF99783.1]
GT2 (16): AWENTII_005428 (Chs6) [XHG02065.1]; AWENTII_010111 (fragment) [XHG06938.1]; AWENTII_008816 [XHG05601.1]; AWENTII_009226 [XHG06015.1]; AWENTII_003624 [XHG00156.1]; AWENTII_002490 [XHF98964.1]; AWENTII_012232 [XHG09150.1]; AWENTII_006681 [XHG03372.1]; AWENTII_008232 [XHG04979.1]; AWENTII_001181 (Dpm1) [XHF97603.1]; AWENTII_009987 [XHG06807.1]; AWENTII_005231 [XHG01861.1]; AWENTII_012765 [XHG09724.1]; AWENTII_005426 [XHG02063.1]; AWENTII_009486 [XHG06281.1]; AWENTII_009153 [XHG05939.1]
GT3 (1): AWENTII_002873 (Gsy1) [XHF99370.1]
GT4 (7): AWENTII_010645 (Gpi3) [XHG07503.1]; AWENTII_005963 [XHG02618.1]; AWENTII_001362 [XHF97781.1]; AWENTII_010654 [XHG07512.1]; AWENTII_012526 [XHG09470.1]; AWENTII_007835 [XHG04577.1]; AWENTII_008552 [XHG05318.1]
GT8 (7): AWENTII_000443 (fragment) [XHF96829.1]; AWENTII_002121 [XHF98573.1]; AWENTII_001476 (fragment) [XHF97901.1]; AWENTII_011177 (Gnt1) [XHG08049.1]; AWENTII_012310 [XHG09234.1]; AWENTII_010795 [XHG07660.1]; AWENTII_012972 [XHG09936.1]
GT15 (3): AWENTII_002838 [XHF99332.1]; AWENTII_008123 (Mnt1) [XHG04871.1]; AWENTII_007957 [XHG04710.1]
GT17 (1): AWENTII_006913 (fragment) [XHG03612.1]
GT20 (6): AWENTII_012279 [XHG09203.1]; AWENTII_002372 [XHF98837.1]; AWENTII_004968 [XHG01596.1]; AWENTII_009748 (fragment) [XHG06557.1]; AWENTII_008431 [XHG05182.1]; AWENTII_009749 [XHG06558.1]
GT21 (1): AWENTII_003455 [XHF99979.1]
GT22 (4): AWENTII_010251 [XHG07090.1]; AWENTII_004345 (fragment) [XHG00937.1]; AWENTII_004802 [XHG01419.1]; AWENTII_003857 (Smp3) [XHG00403.1]
GT24 (1): AWENTII_001043 [XHF97457.1]
GT31 (3): AWENTII_004517 [XHG01115.1]; AWENTII_008953 [XHG05740.1]; AWENTII_000144 [XHF96512.1]
GT32 (3): AWENTII_000478 [XHF96865.1]; AWENTII_003092 [XHF99594.1]; AWENTII_003585 [XHG00116.1]
GT33 (1): AWENTII_005208 [XHG01836.1]
GT34 (2): AWENTII_006954 [XHG03652.1]; AWENTII_004577 [XHG01179.1]
GT35 (1): AWENTII_010144 (Gph1) [XHG06974.1]
GT39 (3): AWENTII_011209 [XHG08087.1]; AWENTII_006051 [XHG02709.1]; AWENTII_012363 [XHG09292.1]
GT41 (1): AWENTII_001798 [XHF98235.1]
GT48 (1): AWENTII_004906 [XHG01527.1]
GT50 (1): AWENTII_012055 (Gpi14) [XHG08971.1]
GT57 (2): AWENTII_007591 (Alg8) [XHG04315.1]; AWENTII_012506 [XHG09450.1]
GT58 (1): AWENTII_007975 (Alg3) [XHG04728.1]
GT59 (1): AWENTII_005750 (Alg10) [XHG02396.1]
GT62 (3): AWENTII_007698 (Anp1) [XHG04429.1]; AWENTII_012825 [XHG09784.1]; AWENTII_004042 [XHG00609.1]
GT66 (1): AWENTII_006066 (Stt3) [XHG02725.1]
GT69 (3): AWENTII_011517 [XHG08414.1]; AWENTII_010627 [XHG07486.1]; AWENTII_011284 [XHG08169.1]
GT71 (6): AWENTII_007189 [XHG03902.1]; AWENTII_007850 [XHG04593.1]; AWENTII_000453 [XHF96839.1]; AWENTII_006911 [XHG03610.1]; AWENTII_009367 [XHG06162.1]; AWENTII_004370 [XHG00962.1]
GT76 (1): AWENTII_004629 [XHG01235.1]
GT90 (4): AWENTII_011031 [XHG07899.1]; AWENTII_001474 [XHF97899.1]; AWENTII_010630 [XHG07488.1]; AWENTII_001774 [XHF98209.1]
GTnc (15): AWENTII_011184 [XHG08056.1]; AWENTII_009487 [XHG06282.1]; AWENTII_008888 [XHG05670.1]; AWENTII_012457 [XHG09395.1]; AWENTII_000689 (fragment) [XHF97087.1]; AWENTII_007641 [XHG04368.1]; AWENTII_000690 (fragment) [XHF97088.1]; AWENTII_002922 [XHF99419.1]; AWENTII_002230 [XHF98687.1]; AWENTII_009727 [XHG06536.1]; AWENTII_004205 [XHG00785.1]; AWENTII_003518 (fragment) [XHG00047.1]; AWENTII_011762 [XHG08667.1]; AWENTII_004376 [XHG00968.1]; AWENTII_001948 [XHF98395.1]
PL1 (5): AWENTII_012914 [XHG09877.1]; AWENTII_008162 [XHG04908.1]; AWENTII_001977 [XHF98425.1]; AWENTII_009489 [XHG06284.1]; AWENTII_003684 [XHG00217.1]
PL3 (2): AWENTII_003272 [XHF99785.1]; AWENTII_007204 [XHG03918.1]
PL4 (3): AWENTII_002445 [XHF98913.1]; AWENTII_011985 (fragment) [XHG08895.1]; AWENTII_010676 [XHG07537.1]
PL26 (1): AWENTII_006320 [XHG02999.1]
PL42 (1): AWENTII_002424 [XHF98890.1]
CE4 (3): AWENTII_008051 [XHG04798.1]; AWENTII_000279 [XHF96657.1]; AWENTII_004485 [XHG01083.1]
CE5 (7): AWENTII_010880 [XHG07744.1]; AWENTII_009051 [XHG05837.1]; AWENTII_008211 [XHG04958.1]; AWENTII_002115 [XHF98567.1]; AWENTII_005112 (Axe2) [XHG01742.1]; AWENTII_007110 (Cut4) [XHG03822.1]; AWENTII_005030 [XHG01663.1]
CE8 (2): AWENTII_000364 [XHF96746.1]; AWENTII_012501 [XHG09445.1]
CE9 (1): AWENTII_006103 [XHG02771.1]
CE12 (2): AWENTII_011813 [XHG08720.1]; AWENTII_008825 [XHG05610.1]
CE16 (2): AWENTII_009726 [XHG06535.1]; AWENTII_012926 [XHG09888.1]
CEnc (3): AWENTII_010755 [XHG07618.1]; AWENTII_005783 [XHG02432.1]; AWENTII_009423 [XHG06220.1]
AA1 (11): AWENTII_007594 (fragment) [XHG04318.1]; AWENTII_004304 [XHG00890.1]; AWENTII_010473 [XHG07321.1]; AWENTII_002701 [XHF99194.1]; AWENTII_010544 [XHG07396.1]; AWENTII_000790 [XHF97190.1]; AWENTII_010728 [XHG07592.1]; AWENTII_006315 [XHG02994.1]; AWENTII_012724 [XHG09682.1]; AWENTII_007134 [XHG03846.1]; AWENTII_000246 [XHF96623.1]
AA2 (3): AWENTII_004342 (Ccp1) [XHG00933.1]; AWENTII_011009 [XHG07879.1]; AWENTII_005045 [XHG01677.1]
AA3 (34): AWENTII_006283 [XHG02963.1]; AWENTII_010734 [XHG07598.1]; AWENTII_003469 (fragment) [XHF99994.1]; AWENTII_006291 [XHG02971.1]; AWENTII_005342 [XHG01977.1]; AWENTII_010959 [XHG07828.1]; AWENTII_010828 [XHG07693.1]; AWENTII_012282 [XHG09206.1]; AWENTII_009444 [XHG06239.1]; AWENTII_006970 (fragment) [XHG03670.1]; AWENTII_010839 [XHG07704.1]; AWENTII_009239 [XHG06028.1]; AWENTII_007167 [XHG03880.1]; AWENTII_008304 (fragment) [XHG05054.1]; AWENTII_008303 (fragment) [XHG05053.1]; AWENTII_008603 (Aox1_1) [XHG05374.1]; AWENTII_002194 [XHF98649.1]; AWENTII_009036 [XHG05822.1]; AWENTII_003470 (fragment) [XHF99995.1]; AWENTII_006382 [XHG03061.1]; AWENTII_000043 [XHF96406.1]; AWENTII_008930 [XHG05717.1]; AWENTII_006969 [XHG03668.1]; AWENTII_012561 [XHG09505.1]; AWENTII_008299 [XHG05049.1]; AWENTII_002057 [XHF98510.1]; AWENTII_007398 [XHG04118.1]; AWENTII_009066 [XHG05853.1]; AWENTII_006106 [XHG02774.1]; AWENTII_010954 [XHG07823.1]; AWENTII_002818 [XHF99311.1]; AWENTII_003468 (fragment) [XHF99993.1]; AWENTII_000021 [XHF96384.1]; AWENTII_008302 (fragment) [XHG05052.1]
AA4 (2): AWENTII_000068 (fragment) [XHF96431.1]; AWENTII_012157 [XHG09074.1]
AA6 (2): AWENTII_005275 (Alta7_2) [XHG01906.1]; AWENTII_001842 (Alta7_1) [XHF98285.1]
AA7 (1): AWENTII_004212 [XHG00795.1]
AA8+AA3 (1): AWENTII_012861 [XHG09822.1]
AA9 (7): AWENTII_005328 [XHG01962.1]; AWENTII_004167 [XHG00745.1]; AWENTII_010107 [XHG06934.1]; AWENTII_002754 [XHF99249.1]; AWENTII_009258 [XHG06047.1]; AWENTII_002280 [XHF98741.1]; AWENTII_009232 [XHG06021.1]
AA11 (5): AWENTII_002741 [XHF99236.1]; AWENTII_007484 [XHG04206.1]; AWENTII_011914 [XHG08824.1]; AWENTII_009541 [XHG06336.1]; AWENTII_003158 (fragment) [XHF99666.1]
AA16 (1): AWENTII_010370 [XHG07210.1]
CBM13 (1): AWENTII_007225 [XHG03942.1]
CBM14 (1): AWENTII_007179 [XHG03892.1]
CBM18+CBM18+GH18 (1): AWENTII_008226 [XHG04973.1]
CBM18+CE4+CBM18 (1): AWENTII_007546 [XHG04270.1]
CBM18+GH16 (2): AWENTII_009895 (Crf2) [XHG06708.1]; AWENTII_007369 [XHG04087.1]
CBM18+GH18 (2): AWENTII_000082 [XHF96444.1]; AWENTII_008898 [XHG05682.1]
CBM21 (1): AWENTII_007015 [XHG03722.1]
CBM32+AA5 (1): AWENTII_004299 [XHG00885.1]
CBM48 (2): AWENTII_000457 [XHF96843.1]; AWENTII_001126 [XHF97543.1]
CBM48+GH13 (1): AWENTII_008144 [XHG04890.1]
CBM50 (2): AWENTII_003450 [XHF99973.1]; AWENTII_002469 [XHF98942.1]
CBM50+CBM18+CBM18+CBM18 (1): AWENTII_008899 [XHG05683.1]
CBM50+CBM18+GH18 (1): AWENTII_009010 [XHG05797.1]
CBM50+CBM50+CBM50 (2): AWENTII_006242 [XHG02923.1]; AWENTII_008225 [XHG04972.1]
CBM50+CBM50+CBM50+CBM50 (1): AWENTII_000084 [XHF96446.1]
CBM63 (1): AWENTII_003642 [XHG00176.1]
CBM87+CE18 (1): AWENTII_012527 [XHG09471.1]